Vancomycin resistance - Sphingopyxis terrae subsp. terrae
KEGG pathway ster01502
Organism: Sphingopyxis terrae subsp. terrae (Prokaryotes > Bacteria > Alphaproteobacteria > Sphingopyxis)
Derived from the reference map by orthology, which does not show that the pathway is active here.
Class: Human Diseases > Drug resistance: antimicrobial

Vancomycin (VCM) is a glycopeptide antibiotic agent that inhibits the synthesis of peptidolgycan in the production of bacterial cell walls. It is active in most Gram-positive bacteria and acts by binding to the D-Ala-D-Ala C-terminus of pentapeptide, thus blocking the addition of subunits to the peptidoglycan backbone. The resistance to VCM was first described among enterococci in the late 1980s in Europe. Subsequently, vancomycin-resistant enteococci (VRE) have been observed in many countries. The genes encoding resistance are carried on plasmids that can tranfer themselves from cell to cell and on tranponsons that can jump from plamids to the chromosome. Up to now, at least six resistance operon types are characterized, namely VanA, VanB, VanC, VanD, VanE and VanG. The VanA and VanB operons are detected on plasmids or in the chromosome, whereas the rest are found in the chromosome. In addition, Streptomyces, which is non-pathogenic, non-glycopeptide-producing actinomycete, also shows high-level resistance to VCM. In Streptomyces, novel genes (vanK and vanJ) are characterized with no counterparts found in the resistance clusters of pathogenic bacteria. The expression of vancomycin resistance pathway is induced by the VanS-VanR two component system, and D-Ala-D-Lac or D-Ala-D-Ser dipsipeptides are formed in place of D-Ala-D-Ala dipeptide. Thus, VCM cannot bind to pentadepsipeptide[D-Lac] or pentadepsipeptide[D-Ser]. The D-Ala-D-Lac variation shows high levels of resistance to VCM, especially in VanA type, wheras the D-Ala-D-Ser variation shows low levels of resistance. The modified pepidoglycan can interact with cross-linking enzymes (PBPs), thus cell wall is successfully formed.

Genes
AOA14_01915: D-alanine--D-alanine ligase [K01921; EC 6.3.2.4]
AOA14_14720: alanine racemase [K01775; EC 5.1.1.1]
AOA14_01950: UDP-N-acetylmuramoylalanyl-D-glutamyl-2,6-diaminopimelate--D-alanyl-D-alanine ligase [K01929; EC 6.3.2.10]
mraY (AOA14_01945): phospho-N-acetylmuramoyl-pentapeptide-transferase [K01000; EC 2.7.8.13]
AOA14_01930: UDP-N-acetylglucosamine--N-acetylmuramyl-(pentapeptide) pyrophosphoryl-undecaprenol N-acetylglucosamine transferase [K02563; EC 2.4.1.227]
